MapMan bin: Photosynthesis > photophosphorylation > linear electron flow > ferredoxin-NADP reductase (FNR) activity > FNR membrane-tethering > FNR-recruitment protein (TROL)
Species: Spirodela polyrhiza
Database: MapMan bin assignment (MapMan store resource 545)
Identifier: 1.1.5.2.2.1
Parent bin: Photosynthesis > photophosphorylation > linear electron flow > ferredoxin-NADP reductase (FNR) activity > FNR membrane-tethering

Genes assigned to this bin (1):
- spipo8g0045600
